One subsystem of Gemmobacter-aquarius (paromita98/RECONSTRUCTION-OF-GENOME-SCALE-METABOLIC-MODEL), a genome-scale metabolic model of Paragemmobacter aquarius: 9 reactions and 2 genes.

reaction | equation | compartment | EC | gene rule | PMID
sn-Glycero-3-phosphocholine glycerophosphohydrolase | H2O + Glycerophosphocholine → H+ + Choline + Glycerol-3-phosphate | cytosol | 3.1.4.2 | NZ_CP028918_1_2597378_2599207 | -
glycerol-3-phosphate dehydrogenase (menaquinone 7) | Glycerol-3-phosphate + Menaquinone 7 → Glycerone-phosphate + mql7 | cytosol | 1.1.5.3 | NZ_CP028918_1_716013_714517 | -
sn-glycerol 3-phosphate:ubiquinone-8 oxidoreductase | Glycerol-3-phosphate + Ubiquinone-8 → Glycerone-phosphate + Ubiquinol-8 | cytosol | 1.1.5.3 | NZ_CP028918_1_716013_714517 | -
glycerol-3-phosphate dehydrogenase (menaquinone-8) | Glycerol-3-phosphate + Menaquinone 8 → Glycerone-phosphate + Menaquinol 8 | cytosol | 1.1.5.3 | NZ_CP028918_1_716013_714517 | -
anaerobic glycerol-3-phosphate dehydrogenase | Glycerol-3-phosphate + 2-Demethylmenaquinone 8 → Glycerone-phosphate + 2-Demethylmenaquinol 8 | cytosol | 1.1.5.3 | NZ_CP028918_1_716013_714517 | -
glycerol-3-phosphate dehydrogenase (methylmenaquinone 7) | Glycerol-3-phosphate + methylmenaquinone 7 → Glycerone-phosphate + methymenaquinol 7 | cytosol | 1.1.5.3 | NZ_CP028918_1_716013_714517 | -
sn-glycerol 3-phosphate:ubiquinone oxidoreductase | Glycerol-3-phosphate + Q → Glycerone-phosphate + QH2 | cytosol | 1.1.5.3 | NZ_CP028918_1_716013_714517 | -
sn-glycerol 3-phosphate:quinone oxidoreductase | Glycerol-3-phosphate + Chinone → Glycerone-phosphate + Quinol | cytosol | 1.1.5.3 | NZ_CP028918_1_716013_714517 | -
sn-Glycero-3-phosphoethanolamine glycerophosphohydrolase | H2O + Glycerophosphoethanolamine → H+ + Glycerol-3-phosphate + Aminoethanol | cytosol | 3.1.4.2 | NZ_CP028918_1_2597378_2599207 | -

Subsystem: glycerophosphodiester degradation